Tricarboxylic acid cycle in Streptomyces eurocidicus

Class: Carbohydrate metabolism. Proteins placed by automatic annotation (unreviewed entries).

Sub-pathway: isocitrate from oxaloacetate
Step 1 of 2: citrate synthase (unknown stereospecificity) (EC 2.3.3.16); citrate (Si)-synthase (EC 2.3.3.1). Genes: AF335_20260 (A0A2N8NTI4), AF335_03670 (A0A2N8P364)
  oxaloacetate + acetyl-CoA + H2O = citrate + CoA + H(+) [RHEA:16845]
Step 2 of 2: aconitate hydratase (EC 4.2.1.3). Genes: acnA (AF335_15585, A0A2N8NVY9)
  citrate = D-threo-isocitrate [RHEA:10336]

Sub-pathway: succinate from succinyl-CoA (ligase route)
Step 1 of 1: succinate--CoA ligase (ADP-forming) (EC 6.2.1.5); succinate--CoA ligase (GDP-forming) (EC 6.2.1.4). Genes: sucD (AF335_28265, A0A2N8NPJ7), sucC (AF335_28270, A0A2N8NPW0)
  succinate + ATP + CoA = succinyl-CoA + ADP + phosphate [RHEA:17661]
  GTP + succinate + CoA = succinyl-CoA + GDP + phosphate [RHEA:22120]

Sub-pathway: fumarate from succinate (eukaryal route)
Step 1 of 1: succinate dehydrogenase (EC 1.3.5.1). Genes: AF335_28080 (A0A2N8NPG5)
  a quinone + succinate = fumarate + a quinol [RHEA:40523]

Sub-pathway: (S)-malate from fumarate
Step 1 of 1: fumarate hydratase (EC 4.2.1.2). Genes: aspA (AF335_25790, A0A2N8NRM8)
  (S)-malate = fumarate + H2O [RHEA:12460]

Not placed at a step:
Other members. Genes: AF335_28645 (A0A2N8NPP7)
